Cellular respiration > oxidative phosphorylation > cytochrome c reductase complex
Lotus japonicus, MapMan bin assignment (PLAZA 5.0)

Identifier: 2.4.3
Parent bin: Cellular respiration > oxidative phosphorylation
Child terms with annotated genes: Cellular respiration > oxidative phosphorylation > cytochrome c reductase complex > component cytochrome b (3); Cellular respiration > oxidative phosphorylation > cytochrome c reductase complex > component cytochrome c1 (2); Cellular respiration > oxidative phosphorylation > cytochrome c reductase complex > peptidase component MPP heterodimer (3); Cellular respiration > oxidative phosphorylation > cytochrome c reductase complex > Rieske iron-sulphur component UCR1 (2); Cellular respiration > oxidative phosphorylation > cytochrome c reductase complex > component QCR6 (1); Cellular respiration > oxidative phosphorylation > cytochrome c reductase complex > component QCR7 (1); Cellular respiration > oxidative phosphorylation > cytochrome c reductase complex > component QCR8 (1); Cellular respiration > oxidative phosphorylation > cytochrome c reductase complex > component QCR9 (1); Cellular respiration > oxidative phosphorylation > cytochrome c reductase complex > component QCR10 (1)

Cellular respiration > oxidative phosphorylation > cytochrome c reductase complex > component cytochrome b (3):
LjContig00446g0017432 LjContig00439g0009771 LjContig00315g0014259

Cellular respiration > oxidative phosphorylation > cytochrome c reductase complex > component cytochrome c1 (2):
- Lj2g0014909
- Lj5g0026906

Cellular respiration > oxidative phosphorylation > cytochrome c reductase complex > peptidase component MPP heterodimer (3):
- Lj1g0018629
- Lj4g0003479
- Lj3g0025825

Cellular respiration > oxidative phosphorylation > cytochrome c reductase complex > Rieske iron-sulphur component UCR1 (2):
Lj1g0001102, Lj2g0020160

Cellular respiration > oxidative phosphorylation > cytochrome c reductase complex > component QCR6 (1):
- Lj6g0000311

Cellular respiration > oxidative phosphorylation > cytochrome c reductase complex > component QCR7 (1):
Lj1g0024003

Cellular respiration > oxidative phosphorylation > cytochrome c reductase complex > component QCR8 (1):
- LjContig00141g0006354

Cellular respiration > oxidative phosphorylation > cytochrome c reductase complex > component QCR9 (1):
- Lj6g0015332

Cellular respiration > oxidative phosphorylation > cytochrome c reductase complex > component QCR10 (1):
- Lj1g0003388
